Cellulosimicrobium cellulans PSBB019

Carbohydrate-active enzymes of this genome, by CAZy family (locus or protein name [GenBank protein]).
Taxonomy ID: 1710
Lineage: cellular organisms; Bacteria; Bacillati; Actinomycetota; Actinomycetes; Micrococcales; Promicromonosporaceae; Cellulosimicrobium
Glycoside Hydrolases (GH) in 110 proteins; GlycosylTransferases (GT) in 52 proteins; Polysaccharide Lyases (PL) in 3 proteins; Carbohydrate Esterases (CE) in 7 proteins; Auxiliary Activitys (AA) in 4 proteins; Carbohydrate-Binding Modules (CBM) in 74 proteins

GH1 (3): CBR64_07430 [ARU53719.1]; CBR64_02630 [ARU50553.1]; CBR64_01855 [ARU50432.1]
GH2 (2): CBR64_09040 [ARU53775.1]; CBR64_01735 [ARU50410.1]
GH3 (7): CBR64_05210 (fragment) [ARU53664.1]; CBR64_09475 [ARU51676.1]; CBR64_12180 (fragment) [ARU53863.1]; CBR64_09480 [ARU51677.1]; CBR64_04720 (fragment) [ARU53653.1]; CBR64_09465 [ARU51674.1]; CBR64_06200 [ARU51143.1]
GH4 (1): CBR64_06720 [ARU51229.1]
GH5+CBM10+CBM10 (1): CBR64_01715 [ARU50408.1]
GH5+CBM2 (2): CBR64_11685 [ARU52036.1]; CBR64_01710 [ARU50407.1]
GH6+CBM2 (2): CBR64_15930 [ARU52712.1]; CBR64_04825 [ARU50913.1]
GH9+CBM3+CBM2 (1): CBR64_15905 [ARU52707.1]
GH10+CBM2 (2): CBR64_15925 [ARU52711.1]; CBR64_12170 [ARU52113.1]
GH13 (8): CBR64_06160 [ARU51136.1]; CBR64_17680 [ARU52995.1]; CBR64_00195 [ARU50171.1]; CBR64_01265 [ARU50342.1]; CBR64_01700 [ARU50406.1]; CBR64_02705 [ARU50565.1]; CBR64_00220 [ARU50176.1]; CBR64_01695 [ARU50405.1]
GH13+CBM25+CBM20 (1): CBR64_03070 [ARU50628.1]
GH13+CBM48+GH13 (1): CBR64_14185 [ARU52434.1]
GH15 (1): CBR64_03840 [ARU50758.1]
GH16+CBM13 (1): CBR64_06965 [ARU51270.1]
GH18+CBM5 (2): CBR64_16145 [ARU52748.1]; CBR64_13415 [ARU53901.1]
GH18+CBM5+CBM5 (3): CBR64_07540 [ARU51365.1]; CBR64_04425 [ARU50847.1]; CBR64_05045 [ARU50950.1]
GH19 (2): CBR64_20550 (fragment) [ARU54098.1]; CBR64_06060 [ARU51117.1]
GH20 (3): CBR64_14335 [ARU52457.1]; CBR64_02715 [ARU50567.1]; CBR64_03455 [ARU50693.1]
GH30+CBM13 (1): CBR64_12440 [ARU52154.1]
GH31 (3): CBR64_08380 [ARU51494.1]; CBR64_08670 [ARU51540.1]; CBR64_01860 [ARU50433.1]
GH32 (1): CBR64_19555 [ARU53297.1]
GH33 (1): CBR64_08430 [ARU51502.1]
GH39 (3): CBR64_08675 [ARU51541.1]; CBR64_08565 [ARU51524.1]; CBR64_12200 [ARU52118.1]
GH39+CBM35+CBM35+CBM35 (1): CBR64_09135 [ARU51614.1]
GH42 (2): CBR64_12210 [ARU52119.1]; CBR64_12445 [ARU52155.1]
GH43 (3): CBR64_12870 [ARU53890.1]; CBR64_12875 [ARU52218.1]; CBR64_12790 [ARU52207.1]
GH43+CBM22+CBM91 (1): CBR64_12855 [ARU52216.1]
GH43+CBM35+CBM35 (1): CBR64_05900 [ARU51093.1]
GH43+CBM91 (1): CBR64_05205 [ARU50977.1]
GH48+CBM2 (1): CBR64_15945 [ARU52715.1]
GH51 (1): CBR64_12845 [ARU52214.1]
GH65 (1): CBR64_01615 [ARU50393.1]
GH67 (1): CBR64_12230 [ARU52123.1]
GH77 (1): CBR64_15975 [ARU52719.1]
GH81 (1): CBR64_04905 [ARU50925.1]
GH87 (1): CBR64_08125 [ARU51449.1]
GH92 (4): CBR64_09715 [ARU51720.1]; CBR64_19265 [ARU53251.1]; CBR64_01175 [ARU50327.1]; CBR64_01170 [ARU50326.1]
GH92+CBM6+CBM6+CBM6 (1): CBR64_07260 [ARU51318.1]
GH94 (1): CBR64_03495 [ARU50700.1]
GH95 (1): CBR64_09220 [ARU51630.1]
GH97+CBM35 (1): CBR64_10615 [ARU51871.1]
GH113 (1): CBR64_01720 (fragment) [ARU53565.1]
GH114 (1): CBR64_06710 [ARU51227.1]
GH127 (1): CBR64_12740 [ARU52199.1]
GH128 (1): CBR64_18110 [ARU53066.1]
GH130 (1): CBR64_14115 [ARU52422.1]
GH142 (1): CBR64_01905 [ARU50440.1]
GH146 (2): CBR64_12880 [ARU52219.1]; CBR64_12850 [ARU52215.1]
GH184 (1): CBR64_15030 [ARU52574.1]
GH195+CBM92 (1): CBR64_08645 [ARU51536.1]
GHnc (1): CBR64_03100 [ARU50634.1]
GT1 (2): CBR64_07860 [ARU51414.1]; CBR64_06860 [ARU51254.1]
GT2 (15): CBR64_18505 [ARU53132.1]; CBR64_09490 [ARU51679.1]; CBR64_02515 [ARU53592.1]; CBR64_03115 [ARU53607.1]; CBR64_02370 [ARU53591.1]; CBR64_19880 [ARU53351.1]; CBR64_10405 [ARU51838.1]; CBR64_02380 [ARU50510.1]; CBR64_03160 [ARU50643.1]; CBR64_02480 [ARU50527.1]; CBR64_04915 [ARU50927.1]; CBR64_01290 [ARU50345.1]; CBR64_03130 [ARU50638.1]; CBR64_02400 [ARU50513.1]; CBR64_03150 [ARU50641.1]
GT4 (19): CBR64_19955 [ARU54083.1]; CBR64_13930 [ARU52393.1]; CBR64_17875 [ARU53025.1]; CBR64_17375 [ARU52945.1]; CBR64_04025 [ARU53629.1]; CBR64_17865 [ARU54021.1]; CBR64_17960 [ARU54024.1]; CBR64_19270 [ARU53252.1]; CBR64_17840 [ARU53019.1]; CBR64_03175 [ARU50646.1]; CBR64_03090 [ARU50632.1]; CBR64_03200 [ARU50651.1]; CBR64_03120 [ARU50636.1]; CBR64_03095 [ARU50633.1]; CBR64_02455 [ARU50522.1]; CBR64_02475 [ARU50526.1]; CBR64_03190 [ARU50649.1]; CBR64_03185 [ARU50648.1]; CBR64_03180 [ARU50647.1]
GT4+GT2 (1): CBR64_03165 [ARU50644.1]
GT20 (1): CBR64_03900 [ARU50767.1]
GT35 (1): CBR64_01690 [ARU50404.1]
GT39 (1): CBR64_03450 [ARU50692.1]
GT51 (2): CBR64_07525 [ARU51362.1]; CBR64_04530 [ARU50864.1]
GT119 (2): CBR64_16895 [ARU52871.1]; CBR64_07760 [ARU51397.1]
GTnc (7): CBR64_17835 [ARU53018.1]; CBR64_02440 [ARU50519.1]; CBR64_02460 [ARU50523.1]; CBR64_02320 [ARU50501.1]; CBR64_02470 [ARU50525.1]; CBR64_02445 [ARU50520.1]; CBR64_02465 [ARU50524.1]
PL1+CBM5+CBM5 (1): CBR64_18755 [ARU53175.1]
PL1+PL9 (1): CBR64_07830 [ARU51409.1]
CE4 (2): CBR64_14915 [ARU52556.1]; CBR64_03140 [ARU50639.1]
CE7 (1): CBR64_03355 [ARU50675.1]
CE9 (1): CBR64_01885 [ARU50437.1]
CE14 (2): CBR64_14980 [ARU52569.1]; CBR64_02775 [ARU53600.1]
AA10+CBM2 (1): CBR64_00980 [ARU50296.1]
AA10+CBM5 (3): CBR64_05295 [ARU50989.1]; CBR64_05290 [ARU50988.1]; CBR64_05300 [ARU50990.1]
CBM2+GH6 (1): CBR64_09750 [ARU51725.1]
CBM5+CBM5 (1): CBR64_06130 [ARU51130.1]
CBM5+GH18+CBM5 (1): CBR64_04420 [ARU50846.1]
CBM5+GH19 (1): CBR64_06120 [ARU51128.1]
CBM6 (3): CBR64_20045 [ARU53381.1]; CBR64_08735 [ARU51552.1]; CBR64_01465 [ARU50369.1]
CBM6+CBM108+CBMnc+CBMnc (1): CBR64_01475 [ARU50371.1]
CBM12+GH18 (1): CBR64_08025 [ARU53740.1]
CBM13 (1): CBR64_10910 [ARU53822.1]
CBM16+GH18 (2): CBR64_14340 [ARU52458.1]; CBR64_05170 [ARU50970.1]
CBM22+CE4+CBM22+GH10+CBM9 (1): CBR64_03065 [ARU50627.1]
CBM22+GH43+CBM6 (1): CBR64_12860 [ARU52217.1]
CBM25+CBM25+GH13 (1): CBR64_10820 [ARU51905.1]
CBM32 (2): CBR64_12350 [ARU52140.1]; CBR64_03915 [ARU50769.1]
CBM32+CBM32 (1): CBR64_10610 [ARU51870.1]
CBM32+CBM32+GH16 (1): CBR64_06235 [ARU51149.1]
CBM32+CBM32+GH55 (1): CBR64_12345 [ARU52139.1]
CBM32+CBM32+GH87 (2): CBR64_07190 [ARU51306.1]; CBR64_06895 [ARU51259.1]
CBM32+GH158+CBM32 (1): CBR64_12355 [ARU52141.1]
CBM32+GH92+CBMnc (1): CBR64_10660 [ARU51878.1]
CBM32+GH92+CBMnc+GH76 (1): CBR64_03875 [ARU50763.1]
CBM32+GHnc (1): CBR64_08625 [ARU51533.1]
CBM35 (1): CBR64_07110 [ARU51290.1]
CBM38+GH81+CBM32+CBM32 (1): CBR64_08340 [ARU51487.1]
CBM48+GH13 (4): CBR64_17685 [ARU52996.1]; CBR64_01670 [ARU53563.1]; CBR64_17675 [ARU52994.1]; CBR64_01760 [ARU50415.1]
CBM50 (2): CBR64_16760 [ARU52851.1]; CBR64_02155 [ARU50478.1]